MapMan bin: Protein homeostasis > proteolysis > metallopeptidase activities > M48 families > zinc metalloprotease (STE24)
Species: Anthoceros agrestis
Database: MapMan bin assignment (PLAZA 5.0)
Identifier: 19.4.5.5.2
Parent bin: Protein homeostasis > proteolysis > metallopeptidase activities > M48 families

Genes assigned to this bin (1):
- AagrBONN_evm.TU.Sc2ySwM_344.5530
